Organism: Streptococcus australis ATCC 700641. Proteins placed by automatic annotation (unreviewed entries).

Sub-pathway: 5-phospho-alpha-D-ribose 1-diphosphate from D-ribose 5-phosphate (route I)
Step 1 of 1: ribose-phosphate diphosphokinase (EC 2.7.6.1). Genes: prs (HMPREF9421_0396, E7S8L0), prs (HMPREF9421_1512, E7SBE5)
  D-ribose 5-phosphate + ATP = 5-phospho-alpha-D-ribose 1-diphosphate + AMP + H(+) [RHEA:15609]

Not placed at a step:
Member: phosphopentomutase (EC 5.4.2.7). Genes: deoB (HMPREF9421_1560, E7SBJ3)
  alpha-D-ribose 1-phosphate = D-ribose 5-phosphate [RHEA:18793]
  2-deoxy-alpha-D-ribose 1-phosphate = 2-deoxy-D-ribose 5-phosphate [RHEA:27658]

Pathway: 5-phospho-alpha-D-ribose 1-diphosphate biosynthesis (metabolic intermediate biosynthesis) in Streptococcus australis ATCC 700641.
